Organism: Aminobacterium colombiense DSM 12261, genome GCF_000025885.1 (Synergistota); 4 of 8 orthologous groups of one pathway present.

- Rpe, Ribulose-5-phosphate 3-epimerase (COG0036; EC 5.1.3.1): AMICO_RS01955 (WP_013047797.1, 243 aa)
  D-ribulose 5-phosphate = D-xylulose 5-phosphate
- RpiB, Ribose 5-phosphate isomerase B (COG0698; EC 5.3.1.6): AMICO_RS04500 (WP_013048279.1, 365 aa)
  aldehydo-D-ribose 5-phosphate = D-ribulose 5-phosphate
- TktA, Transketolase (COG0021; EC 2.2.1.1): AMICO_RS07080 (WP_013048768.1, 648 aa)
  D-sedoheptulose 7-phosphate + D-glyceraldehyde 3-phosphate = aldehydo-D-ribose 5-phosphate + D-xylulose 5-phosphate
- TalB, Transaldolase (COG0176; EC 2.2.1.2): AMICO_RS07530 (WP_013048857.1, 219 aa)
  D-sedoheptulose 7-phosphate + D-glyceraldehyde 3-phosphate = D-erythrose 4-phosphate + beta-D-fructose 6-phosphate
Not found in this genome: Zwf (COG0364), Pgl (COG0363), Gnd (COG0362), RpiA (COG0120)

Pathway or system: Pentose phosphate pathway.
